A KEGG organism pathway
Organism: Kaistella faecalis (Prokaryotes > Bacteria > Bacteroidota > Kaistella)
Genes are placed on KEGG's reference pathway by orthology. The organism may not use every step.

Reaction sequence 1:
(1) Acetyl-CoA + Oxaloacetate <=> Citrate. Citrate + CoA <=> Acetyl-CoA + H2O + Oxaloacetate (R00351, EC 2.3.3.1). Catalysed by citrate synthase: LL667_04905.
(2) Citrate <=> Isocitrate. Citrate <=> cis-Aconitate + H2O (R01325, EC 4.2.1.3). Catalysed by aconitate hydratase: LL667_07715. Then: Isocitrate <=> cis-Aconitate + H2O (R01900, EC 4.2.1.3). Catalysed by aconitate hydratase: LL667_07715. Alternatively: Citrate <=> Isocitrate (R01324, EC 4.2.1.3). Catalysed by aconitate hydratase: LL667_07715.
(3) Isocitrate => 2-Oxoglutarate. Isocitrate + NADP+ <=> Oxalosuccinate + NADPH + H+ (R01899, EC 1.1.1.42). Catalysed by isocitrate dehydrogenase: LL667_11805. Then: Oxalosuccinate <=> 2-Oxoglutarate + CO2 (R00268, EC 1.1.1.42). Catalysed by isocitrate dehydrogenase: LL667_11805. Alternatively: Isocitrate + NADP+ <=> 2-Oxoglutarate + CO2 + NADPH + H+ (R00267, EC 1.1.1.42). Catalysed by isocitrate dehydrogenase: LL667_11805.
(4) 2-Oxoglutarate + Enzyme N6-(lipoyl)lysine => [Dihydrolipoyllysine-residue succinyltransferase] S-succinyldihydrolipoyllysine. 2-Oxoglutarate + Thiamin diphosphate <=> 3-Carboxy-1-hydroxypropyl-ThPP + CO2 (R00621, EC 1.2.4.2). Catalysed by 2-oxoglutarate dehydrogenase E1 component: LL667_10860. Then: 3-Carboxy-1-hydroxypropyl-ThPP + Enzyme N6-(lipoyl)lysine <=> [Dihydrolipoyllysine-residue succinyltransferase] S-succinyldihydrolipoyllysine + Thiamin diphosphate (R03316, EC 1.2.4.2). Catalysed by 2-oxoglutarate dehydrogenase E1 component: LL667_10860. Alternatively: 2-Oxoglutarate + Enzyme N6-(lipoyl)lysine <=> [Dihydrolipoyllysine-residue succinyltransferase] S-succinyldihydrolipoyllysine + CO2 (R01700, EC 1.2.4.2). Catalysed by 2-oxoglutarate dehydrogenase E1 component: LL667_10860.
(5) [Dihydrolipoyllysine-residue succinyltransferase] S-succinyldihydrolipoyllysine <=> Succinyl-CoA + Enzyme N6-(dihydrolipoyl)lysine. Succinyl-CoA + Enzyme N6-(dihydrolipoyl)lysine <=> CoA + [Dihydrolipoyllysine-residue succinyltransferase] S-succinyldihydrolipoyllysine (R02570, EC 2.3.1.61). Catalysed by 2-oxoglutarate dehydrogenase E2 component (dihydrolipoamide succinyltransferase): LL667_01645, odhB (LL667_10865).
(6) Enzyme N6-(dihydrolipoyl)lysine <=> Enzyme N6-(lipoyl)lysine. Enzyme N6-(dihydrolipoyl)lysine + NAD+ <=> Enzyme N6-(lipoyl)lysine + NADH + H+ (R07618, EC 1.8.1.4). Catalysed by dihydrolipoyl dehydrogenase: lpdA (LL667_02215), lpdA (LL667_12075).
(7) Succinyl-CoA <=> Succinate. ATP + Succinate + CoA <=> ADP + Orthophosphate + Succinyl-CoA (R00405, EC 6.2.1.5). Catalysed by succinyl-CoA synthetase alpha subunit: sucD (LL667_09215); succinyl-CoA synthetase beta subunit: sucC (LL667_08395).
(8) Succinate <=> Fumarate. Quinone + Succinate <=> Hydroquinone + Fumarate (R02164, EC 1.3.5.1). Catalysed by succinate dehydrogenase flavoprotein subunit: LL667_04830; succinate dehydrogenase iron-sulfur subunit: LL667_04825; succinate dehydrogenase cytochrome b subunit: LL667_04835.
(9) Fumarate <=> (S)-Malate. (S)-Malate <=> Fumarate + H2O (R01082, EC 4.2.1.2). Catalysed by fumarate hydratase, class I: LL667_07385; fumarate hydratase, class II: fumC (LL667_07395).
(10) (S)-Malate => Oxaloacetate. (S)-Malate + NAD+ <=> Oxaloacetate + NADH + H+ (R00342, EC 1.1.1.37). Catalysed by malate dehydrogenase: LL667_03915. Alternatively: (S)-Malate + Quinone <=> Oxaloacetate + Hydroquinone (R00361, EC 1.1.5.4). Catalysed by malate dehydrogenase (quinone): mqo (LL667_02505).

Reaction sequence 2:
(1) Pyruvate + Thiamin diphosphate => 2-(alpha-Hydroxyethyl)thiamine diphosphate. Pyruvate + Thiamin diphosphate <=> 2-(alpha-Hydroxyethyl)thiamine diphosphate + CO2 (R00014, EC 1.2.4.1). Catalysed by pyruvate dehydrogenase E1 component subunit alpha: pdhA (LL667_01210); pyruvate dehydrogenase E1 component subunit beta: LL667_03145.
(2) 2-(alpha-Hydroxyethyl)thiamine diphosphate + Enzyme N6-(lipoyl)lysine <=> [Dihydrolipoyllysine-residue acetyltransferase] S-acetyldihydrolipoyllysine + Thiamin diphosphate (R03270, EC 1.2.4.1). Catalysed by pyruvate dehydrogenase E1 component subunit alpha: pdhA; pyruvate dehydrogenase E1 component subunit beta: LL667_03145.
(3) [Dihydrolipoyllysine-residue acetyltransferase] S-acetyldihydrolipoyllysine <=> Acetyl-CoA + Enzyme N6-(dihydrolipoyl)lysine. Acetyl-CoA + Enzyme N6-(dihydrolipoyl)lysine <=> CoA + [Dihydrolipoyllysine-residue acetyltransferase] S-acetyldihydrolipoyllysine (R02569, EC 2.3.1.12). Catalysed by pyruvate dehydrogenase E2 component (dihydrolipoyllysine-residue acetyltransferase): LL667_01205.
- Alternative to steps 1-3: Pyruvate => Acetyl-CoA. Pyruvate + CoA + NAD+ <=> Acetyl-CoA + CO2 + NADH + H+ (R00209, EC 1.2.1.104). Catalysed by pyruvate dehydrogenase E1 component subunit alpha: pdhA; pyruvate dehydrogenase E1 component subunit beta: LL667_03145; dihydrolipoyl dehydrogenase: lpdA; pyruvate dehydrogenase E2 component (dihydrolipoyllysine-residue acetyltransferase): LL667_01205.
(4) Enzyme N6-(dihydrolipoyl)lysine <=> Enzyme N6-(lipoyl)lysine. Reaction R07618 (lpdA), as in step 6 of reaction sequence 1.

Further reactions:
- Oxaloacetate => Phosphoenolpyruvate. ATP + Oxaloacetate <=> ADP + Phosphoenolpyruvate + CO2 (R00341, EC 4.1.1.49). Catalysed by phosphoenolpyruvate carboxykinase (ATP): pckA (LL667_05630).

Name of this pathway: Citrate cycle (TCA cycle) - Kaistella faecalis
KEGG pathway cfae00020
Class: Metabolism > Carbohydrate metabolism

The citrate cycle (TCA cycle, Krebs cycle) is an important aerobic pathway for the final steps of the oxidation of carbohydrates and fatty acids. The cycle starts with acetyl-CoA, the activated form of acetate, derived from glycolysis and pyruvate oxidation for carbohydrates and from beta oxidation of fatty acids. The two-carbon acetyl group in acetyl-CoA is transferred to the four-carbon compound of oxaloacetate to form the six-carbon compound of citrate. In a series of reactions two carbons in citrate are oxidized to CO2 and the reaction pathway supplies NADH for use in the oxidative phosphorylation and other metabolic processes. The pathway also supplies important precursor metabolites including 2-oxoglutarate. At the end of the cycle the remaining four-carbon part is transformed back to oxaloacetate. According to the genome sequence data, many organisms seem to lack genes for the full cycle, but contain genes for specific segments.

Modules complete in this genome:
- Citrate cycle, first carbon oxidation, oxaloacetate => 2-oxoglutarate (M00010)
- Citrate cycle, second carbon oxidation, 2-oxoglutarate => oxaloacetate (M00011)
- Gluconeogenesis, oxaloacetate => fructose-6P (M00003)
- Citrate cycle (TCA cycle, Krebs cycle) (M00009)
- Pyruvate oxidation, pyruvate => acetyl-CoA (M00307)
